One subsystem of Gut microbiome atlas model msp_1157, a genome-scale metabolic model of unclassified RF39 Mollicutes (metagenomic species pangenome msp_1157): 4 reactions.
The model file names no subsystems; reactions are grouped by the subsystem or pathway that their identifiers have in BiGG, VMH, KEGG or MetaCyc, so a group may be only a fragment of its pathway.

- Glucose-1-phosphate + TTP ⇌ PPi + dTDPglucose in the cytosol. dTTP:alpha-D-glucose-1-phosphate thymidylyltransferase (EC 2.7.7.24, 2.7.7.33), no gene assigned.
- dTDPglucose → H2O + dTDP-4-oxo-6-deoxy-D-glucose in the cytosol. dTDPglucose 4,6-hydro-lyase (EC 4.2.1.46), no gene assigned.
- dTDP-4-oxo-6-deoxy-D-glucose ⇌ dTDP-4-oxo-L-rhamnose in the cytosol. dTDP-4-dehydro-6-deoxy-D-glucose 3,5-epimerase (EC 5.1.3.13), no gene assigned.
- NADPH + H+ + dTDP-4-oxo-L-rhamnose → NADP + dTDP-rhamnose in the cytosol. dTDP-6-deoxy-L-mannose:NADP+ 4-oxidoreductase (EC 1.1.1.133), no gene assigned.

Subsystem: Streptomycin biosynthesis